MapMan bin: Protein modification > acetylation > NatC N-terminal acetylase complex > catalytic component NAA30
Species: Oryza sativa ssp. indica
Database: MapMan bin assignment (PLAZA 5.0)
Identifier: 18.2.3.1
Parent bin: Protein modification > acetylation > NatC N-terminal acetylase complex

Genes assigned to this bin (1):
- OsR498G1120253400.01
